Pathway: Homologous recombination - Ancylobacter sp. TS-1
KEGG pathway anc03440
Organism: Ancylobacter sp. TS-1 (Prokaryotes > Bacteria > Alphaproteobacteria > Ancylobacter)
Genes are placed on KEGG's reference pathway by orthology. The organism may not use every step.
Class: Genetic Information Processing > Replication and repair

[Genes]
  recJ (GBB76_02420): single-stranded-DNA-specific exonuclease RecJ [K07462; EC 3.1.-.-]
  ssb (GBB76_03830): single-stranded DNA-binding protein [K03111]
  recF (GBB76_18600): DNA replication/repair protein RecF [K03629]
  recO (GBB76_03635): DNA repair protein RecO [K03584]
  recR (GBB76_14605): recombination protein RecR [K06187]
  recA (GBB76_05695): recombinase RecA [K03553]
  polA (GBB76_13200): DNA polymerase I [K02335; EC 2.7.7.7]
  ruvA (GBB76_09165): Holliday junction branch migration protein RuvA [K03550]
  ruvB (GBB76_09160): Holliday junction branch migration DNA helicase RuvB [K03551; EC 5.6.2.4]
  ruvC (GBB76_09170): crossover junction endodeoxyribonuclease RuvC [K01159; EC 3.1.21.10]
  recG (GBB76_03930): ATP-dependent DNA helicase RecG [K03655; EC 5.6.2.4]
  dnaE (GBB76_04800): DNA polymerase III subunit alpha [K02337; EC 2.7.7.7]
  GBB76_18605: DNA polymerase III subunit beta [K02338; EC 2.7.7.7]
  GBB76_15080: DNA polymerase III subunit gamma/tau [K02343; EC 2.7.7.7]
  GBB76_12785: DNA polymerase III subunit delta [K02340; EC 2.7.7.7]
  GBB76_04475: DNA polymerase III subunit delta' [K02341; EC 2.7.7.7]
  dnaQ (GBB76_12860): DNA polymerase III subunit epsilon [K02342; EC 2.7.7.7]
  GBB76_02005: DNA polymerase III subunit chi [K02339; EC 2.7.7.7]
  GBB76_10610: primosomal protein N' [K04066; EC 5.6.2.4]
